One subsystem of AGORA2 Sphingosinicella microcystinivorans B9, a genome-scale metabolic model of Sphingosinicella microcystinivorans B9, version 2.01: 5 reactions and 12 genes.

reaction | equation | compartment | EC | gene rule | PMID
Methylamine:(acceptor) oxidoreductase (deaminating) | Oxidized ferredoxin + H2O + methylammonium -> formaldehyde + Reduced ferredoxin + Ammonium | cytosol | - | (Sphingosinicella_microcystinivorans_B9__.RAST.CDS.228 or Sphingosinicella_microcystinivorans_B9__.RAST.CDS.398) or (Sphingosinicella_microcystinivorans_B9__.RAST.CDS.395 or Sphingosinicella_microcystinivorans_B9__.RAST.CDS.231) | -
prephenate dehydrogenase | NAD+ + Prephenate -> 3-(4-hydroxyphenyl)pyruvate + CO2 + NADH | cytosol | 1.3.1.12 | Sphingosinicella_microcystinivorans_B9__.RAST.CDS.3648 | -
4-Hydroxyphenylpyruvate:Oxygen Oxidoreductase | 3-(4-hydroxyphenyl)pyruvate + O2 -> CO2 + homogentisate | cytosol | 1.13.11.27 | Sphingosinicella_microcystinivorans_B9__.RAST.CDS.1393 | -
Tyrosine Transaminase | 2-Oxoglutarate + L-tyrosine <-> 3-(4-hydroxyphenyl)pyruvate + L-glutamate | cytosol | 2.6.1.1, 2.6.1.5, 2.6.1.57, 2.6.1.9 | (Sphingosinicella_microcystinivorans_B9__.RAST.CDS.1712 or Sphingosinicella_microcystinivorans_B9__.RAST.CDS.82 or Sphingosinicella_microcystinivorans_B9__.RAST.CDS.1987 or Sphingosinicella_microcystinivorans_B9__.RAST.CDS.2895 or Sphingosinicella_microcystinivorans_B9__.RAST.CDS.315) or (Sphingosinicella_microcystinivorans_B9__.RAST.CDS.3647 and unknown gene) | -
PrephenateNADP+ oxidoreductase(decarboxylating) | NADP+ + Prephenate -> 3-(4-hydroxyphenyl)pyruvate + CO2 + NADPH | cytosol | 1.3.1.13 | Sphingosinicella_microcystinivorans_B9__.RAST.CDS.3648 | -

Subsystem: Tyrosine metabolism